A KEGG organism pathway
Organism: Molossus molossus (Pallas's mastiff bat) (Eukaryotes > Animals > Mammals > Chiroptera)
Genes are placed on KEGG's reference pathway by orthology. The organism may not use every step.

## Interactions and regulation (reference wiring, genes placed by orthology)
* Key: -> activation, -| inhibition, => induced expression, =| repressed expression, --- binding, -+- dissociation, ..> indirect effect, -/- lost interaction, ... state change.
* L-Glutamate is linked to GRM1/GRM5, GRM2 group (GRM2, GRM3, GRM4, GRM6, GRM7, GRM8), GRIN3A group (GRIN3A, GRIN3B, GRIN1, GRIN2A, GRIN2B, GRIN2C, GRIN2D), GRIA1 group (GRIA1, GRIA2, GRIA3, GRIA4), GRIK1 group (GRIK1, GRIK2, GRIK3, GRIK4, GRIK5) and SLC1A1 group (SLC1A1, SLC1A2, SLC1A3, SLC1A6, SLC1A7) (relation type not given)
* GRM1/GRM5 -> GNAQ; GNAS/118618304 [GNAS]
* GNAQ -> PLCB1 group (PLCB1, PLCB4, PLCB3, PLCB2)
* PLCB1 group is linked to PRKCA/PRKCB/PRKCG via Diacylglycerol
* GNAS/118618304 [GNAS] -> ADCY1 group (ADCY1, ADCY2, ADCY3, ADCY5, ADCY6, ADCY7, ADCY8, ADCY9, ADCY4)
* ADCY1 group is linked to PRKACA/PRKACB via 3',5'-Cyclic AMP
* GRM2 group -> GNB5 group (GNB5, GNAI1, GNAI2, GNAI3, GNAO1, GNB1, GNB2, GNB3, GNG3, GNG4, GNG5, GNG7, GNG10, GNG11, GNGT1, GNGT2, GNG13, GNG2, GNG14, GNG12, GNB4, GNG8, 118638371 [GNG5], 118621254 [GNG10])
* GNB5 group -| ADCY2 group (ADCY1, ADCY2, ADCY3, ADCY5, ADCY6, ADCY7, ADCY8, ADCY9, ADCY4, GABRR3, GABRR1, 118621196 [GABRR])
* Calcium cation/Sodium cation is linked to GRIN3A group (relation type not given)
* Sodium cation is linked to GRIA1 group (relation type not given)
* L-Adrenaline/L-Noradrenaline is linked to ADRA1D/ADRA1B/ADRA1A, ADRB1/ADRB2, ADRA2A/ADRA2B/ADRA2C and SLC6A2 (relation type not given)
* ADRA1D/ADRA1B/ADRA1A -> GNA11/GNAQ
* GNA11/GNAQ -> PLCB1 group
* ADRA2A/ADRA2B/ADRA2C -> GNB5 group
* GNB5 group -| ADCY1 group
* ADRB1/ADRB2 -> GNAS/118618304 [GNAS]
* L-Adrenaline/L-Noradrenaline is linked to SLC18A1/SLC18A2 (relation type not given)
* Sodium cation/Calcium cation is linked to GRIK1 group (relation type not given)
* L-Glutamate is linked to SLC17A8/SLC17A6/SLC17A7 (relation type not given)
* Histamine is linked to HRH1, HRH2 and HRH3 (relation type not given)
* HRH3 -> GNB5 group
* HRH2 -> GNAS/118618304 [GNAS]
* HRH1 -> GNA11/GNAQ
* Histamine is linked to SLC18A1/SLC18A2 (relation type not given)
* 4-Aminobutanoate is linked to GABBR1/GABBR2, GABRR3 group (GABRR3, GABRR1, GABRA6, GABRA1, GABRA2, GABRA4, GABRA3, GABRA5, GABRB2, GABRB1, GABRB3, GABRD, GABRE, GABRG2, GABRG1, GABRG3, GABRP, GABRQ, 118621196 [GABRR]) and SLC6A1 group (SLC6A1, SLC6A11, SLC6A12, SLC6A13) (relation type not given)
* GABBR1/GABBR2 -> GNB5 group
* Glycine is linked to GLRA1/GLRB/GLRA3 and SLC6A9/SLC6A5 (relation type not given)
* Cl- is linked to GLRA1/GLRB/GLRA3 (relation type not given)
* 4-Aminobutanoate is linked to SLC32A1 (relation type not given)
* ATP/ADP/UTP is linked to P2RY1 group (P2RY1, P2RY2, P2RY4, P2RY6, 118617677 [P2RY6]) (relation type not given)
* P2RY1 group -> GNA11/GNAQ
* Acetylcholine is linked to CHRM1/CHRM3/CHRM5, CHRM2/CHRM4 and CHRNA3 group (CHRNA3, CHRNA4, CHRNA7, CHRNB2, CHRNB4, CHRNA6) (relation type not given)
* CHRM2/CHRM4 -> GNB5 group
* CHRM1/CHRM3/CHRM5 -> GNA11/GNAQ
* Glycine is linked to SLC32A1 (relation type not given)
* ADP/UDP-glucose is linked to P2RY13/P2RY12/P2RY14 (relation type not given)
* P2RY13/P2RY12/P2RY14 -> GNB5 group
* ATP is linked to P2RX2 group (P2RX2, P2RX1, P2RX3, P2RX4, P2RX5, P2RX6) (relation type not given)
* ATP is linked to ADORA1 (relation type not given)
* ADORA1 -> GNAS/118618304 [GNAS]
* Adenosine is linked to ADORA2A/ADORA2B (relation type not given)
* ADORA2A/ADORA2B -> GNB5 group
* Sodium cation/Calcium cation is linked to P2RX2 group (relation type not given)
* ACHE is linked to CHAT via Choline
* CHAT is linked to SLC18A3 via Acetylcholine
* Sodium cation/Calcium cation is linked to CHRNA3 group (relation type not given)
* POMC -> MC3R/MC4R
* MC3R/MC4R -> GNAS/118618304 [GNAS]
* ATP is linked to SLC17A9 (relation type not given)
* Dopamine is linked to DRD1, DRD5, DRD2/DRD3/DRD4 and SLC6A3 (relation type not given)
* DRD1 -> GNAQ
* DRD2/DRD3/DRD4 -> GNB5 group
* GNB5 group -| ADCY5
* DRD5 -> GNAL group (GNAL, GNAS, 118627279 [GNAL], 118618304 [GNAS])
* GNAL group -> ADCY5
* ADCY5 is linked to PRKACA/PRKACB via 3',5'-Cyclic AMP
* Dopamine is linked to SLC18A1/SLC18A2 (relation type not given)
* AGRP -| MC3R/MC4R
* POMC -> OGFR group (OGFR, OGFRL1, OPRD1, OPRK1, OPRL1, OPRM1)
* OGFR group -> GNB5 group
* PDYN -> OGFR group
* TAC4/TAC1 -> TACR1
* TACR1 -> GNA11/GNAQ
* Serotonin is linked to HTR2A/HTR2B/HTR2C, HTR4/HTR6/HTR7, HTR1F group (HTR1F, HTR1B, HTR1E, HTR1D, HTR1A, HTR5A), HTR3C group (HTR3C, HTR3B, HTR3A, 118617517 [HTR3], 118617525 [HTR3]) and SLC6A4/118632421 [SLC6A4] (relation type not given)
* HTR1F group -> GNB5 group
* HTR4/HTR6/HTR7 -> GNAS/118618304 [GNAS]
* HTR2A/HTR2B/HTR2C -> GNA11/GNAQ
* TAC1 -> TACR2
* TACR2 -> GNA11/GNAQ
* TAC3 -> TACR3
* TACR3 -> GNA11/GNAQ
* Sodium cation is linked to HTR3C group (relation type not given)
* Serotonin is linked to SLC18A1/SLC18A2 (relation type not given)

## Genes
* CHAT (118632117): choline O-acetyltransferase [K00623; EC 2.3.1.6]
* ACHE (118641623): acetylcholinesterase isoform X1 [K01049; EC 3.1.1.7]
* PRKCA (118633872): protein kinase C alpha type isoform X1 [K02677; EC 2.7.11.13]
* CHRM1 (118628294): muscarinic acetylcholine receptor M1 [K04129]
* CHRM2 (118620177): muscarinic acetylcholine receptor M2 [K04130]
* CHRM3 (118640583): muscarinic acetylcholine receptor M3 [K04131]
* CHRM4 (118628391): muscarinic acetylcholine receptor M4 [K04132]
* CHRM5 (118641158): muscarinic acetylcholine receptor M5 [K04133]
* ADRA1A (118615621): alpha-1A adrenergic receptor [K04135]
* ADRA1B (118615824): alpha-1B adrenergic receptor [K04136]
* ADRA1D (118618999): alpha-1D adrenergic receptor [K04137]
* ADRA2A (118632444): alpha-2A adrenergic receptor [K04138]
* ADRA2B (118630891): alpha-2B adrenergic receptor [K04139]
* ADRA2C (118616503): alpha-2C adrenergic receptor [K04140]
* ADRB1 (118632329): beta-1 adrenergic receptor [K04141]
* ADRB2 (118615314): beta-2 adrenergic receptor isoform X1 [K04142]
* DRD1 (118615645): D(1A) dopamine receptor [K04144]
* DRD2 (118628052): D(2) dopamine receptor isoform X1 [K04145]
* DRD3 (118617453): dopamine receptor D3 [K04146]
* DRD4 (118643168): dopamine receptor D4 [K04147]
* HRH1 (118633382): histamine H1 receptor [K04149]
* HRH2 (118616063): histamine H2 receptor [K04150]
* HRH3 (118618889): histamine receptor H3 [K04151]
* HTR1F (118617553): 5-hydroxytryptamine receptor 1F [K04153]
* HTR1B (118621544): 5-hydroxytryptamine receptor 1B [K04153]
* HTR1E (118621779): 5-hydroxytryptamine receptor 1E [K04153]
* HTR1D (118626970): 5-hydroxytryptamine receptor 1D [K04153]
* HTR1A (118642629): 5-hydroxytryptamine receptor 1A [K04153]
* HTR2A (118622599): 5-hydroxytryptamine receptor 2A isoform X1 [K04157]
* HTR2B (118625195): 5-hydroxytryptamine receptor 2B [K04157]
* HTR2C (118636051): 5-hydroxytryptamine receptor 2C [K04157]
* HTR4 (118615351): 5-hydroxytryptamine receptor 4 isoform X1 [K04160]
* HTR5A (118620241): 5-hydroxytryptamine receptor 5A isoform X1 [K04161]
* HTR6 (118627077): 5-hydroxytryptamine receptor 6 [K04162]
* HTR7 (118632238): 5-hydroxytryptamine receptor 7 [K04163]
* MC3R (118618906): melanocortin 3 receptor [K04201]
* MC4R (118618795): melanocortin 4 receptor [K04202]
* OPRD1 (118626661): delta-type opioid receptor [K04213]
* OPRK1 (118631606): kappa-type opioid receptor [K04214]
* OPRM1 (118620861): mu-type opioid receptor [K04215]
* OPRL1 (118618675): nociceptin receptor [K04216]
* TACR1 (118630900): substance-P receptor [K04222]
* TACR2 (118632082): substance-K receptor [K04223]
* TACR3 (118640787): neuromedin-K receptor [K04224]
* ADORA1 (118640633): adenosine receptor A1 [K04265]
* ADORA2A (118640000): adenosine receptor A2a [K04266]
* ADORA2B (118641250): adenosine receptor A2b [K04267]
* P2RY2 (118628822): P2Y purinoceptor 2 [K04269]
* P2RY1 (118617494): P2Y purinoceptor 1 [K04270]
* P2RY4 (118636420): P2Y purinoceptor 4 [K04271]
* 118617677: P2Y purinoceptor 6 [K04272]
* P2RY6 (118628210): P2Y purinoceptor 6 [K04272]
* P2RY12 (118617896): P2Y purinoceptor 12 [K04298]
* P2RY14 (118617895): P2Y purinoceptor 14 [K04299]
* PRKACA (118615793): cAMP-dependent protein kinase catalytic subunit alpha [K04345; EC 2.7.11.11]
* PRKACB (118626166): cAMP-dependent protein kinase catalytic subunit beta isoform X1 [K04345; EC 2.7.11.11]
* GNG14 (118616113): putative guanine nucleotide-binding protein G(I)/G(S)/G(O) subunit gamma-14 [K04347]
* GNG12 (118626713): guanine nucleotide-binding protein G(I)/G(S)/G(O) subunit gamma-12 [K04347]
* GNAO1 (118639180): guanine nucleotide-binding protein G(o) subunit alpha isoform X1 [K04534]
* GNB1 (118643409): guanine nucleotide-binding protein G(I)/G(S)/G(T) subunit beta-1 [K04536]
* GNB2 (118641555): guanine nucleotide-binding protein G(I)/G(S)/G(T) subunit beta-2 [K04537]
* GNB4 (118616885): guanine nucleotide-binding protein subunit beta-4 [K04538]
* GNB5 (118617165): guanine nucleotide-binding protein subunit beta-5 isoform X1 [K04539]
* GNG3 (118627522): guanine nucleotide-binding protein G(I)/G(S)/G(O) subunit gamma-3 [K04540]
* GNG4 (118640651): guanine nucleotide-binding protein G(I)/G(S)/G(O) subunit gamma-4 [K04541]
* GNG5 (118626418): guanine nucleotide-binding protein G(I)/G(S)/G(O) subunit gamma-5 [K04542]
* 118638371: guanine nucleotide-binding protein G(I)/G(S)/G(O) subunit gamma-5-like [K04542]
* GNG7 (118615888): guanine nucleotide-binding protein G(I)/G(S)/G(O) subunit gamma-7 [K04543]
* GNG8 (118639405): guanine nucleotide-binding protein G(I)/G(S)/G(O) subunit gamma-8 [K04544]
* 118621254: guanine nucleotide-binding protein G(I)/G(S)/G(O) subunit gamma-10-like [K04545]
* GNG10 (118629801): guanine nucleotide-binding protein G(I)/G(S)/G(O) subunit gamma-10 [K04545]
* GNG11 (118619968): guanine nucleotide-binding protein G(I)/G(S)/G(O) subunit gamma-11 [K04546]
* GNG13 (118642671): guanine nucleotide-binding protein G(I)/G(S)/G(O) subunit gamma-13 [K04547]
* GNGT1 (118620007): guanine nucleotide-binding protein G(T) subunit gamma-T1 [K04548]
* GNGT2 (118634527): guanine nucleotide-binding protein G(I)/G(S)/G(O) subunit gamma-T2 [K04549]
* GRM1 (118621105): metabotropic glutamate receptor 1 isoform X1 [K04603]
* GRM5 (118628445): metabotropic glutamate receptor 5 isoform X1 [K04604]
* GRM2 (118633246): metabotropic glutamate receptor 2 [K04605]
* GRM3 (118620000): metabotropic glutamate receptor 3 isoform X1 [K04606]
* GRM4 (118621170): metabotropic glutamate receptor 4 isoform X1 [K04607]
* GRM6 (118616077): metabotropic glutamate receptor 6 [K04608]
* GRM7 (118633161): metabotropic glutamate receptor 7 isoform X1 [K04609]
* GRM8 (118619791): metabotropic glutamate receptor 8 isoform X1 [K04610]
* GABBR1 (118621107): gamma-aminobutyric acid type B receptor subunit 1 isoform X1 [K04615]
* GABBR2 (118630103): gamma-aminobutyric acid type B receptor subunit 2 [K04615]
* GNAI1 (118620140): guanine nucleotide-binding protein G(i) subunit alpha-1 [K04630]
* GNAI2 (118632994): guanine nucleotide-binding protein G(i) subunit alpha-2 [K04630]
* GNAI3 (118637975): guanine nucleotide-binding protein G(i) subunit alpha [K04630]
* GNAS (118618303): guanine nucleotide-binding protein G(s) subunit alpha isoforms XLas isoform X1 [K04632]
* 118618304: neuroendocrine secretory protein 55-like [K04632]
* GNAL (118618219): guanine nucleotide-binding protein G(olf) subunit alpha isoform X1 [K04633]
* 118627279: guanine nucleotide-binding protein G(s) subunit alpha-like [K04633]
* GNAQ (118629502): guanine nucleotide-binding protein G(q) subunit alpha isoform X1 [K04634]
* GNA11 (118615876): guanine nucleotide-binding protein subunit alpha-11 [K04635]
* CHRNA3 (118640873): nicotinic acetylcholine receptor alpha-3 [K04805]
* CHRNA4 (118618386): nicotinic acetylcholine receptor alpha-4 [K04806]
* CHRNA6 (118622547): nicotinic acetylcholine receptor alpha-6 [K04808]
* CHRNA7 (118640838): neuronal acetylcholine receptor subunit alpha-7 isoform X1 [K04809]
* CHRNB2 (118637487): nicotinic acetylcholine receptor beta-2 [K04813]
* CHRNB4 (118640924): nicotinic acetylcholine receptor beta-4 [K04815]
* 118617517: 5-hydroxytryptamine receptor 3 [K04819]
* 118617525: 5-hydroxytryptamine receptor 3 [K04819]
* HTR3C (118617529): 5-hydroxytryptamine receptor 3 [K04819]
* HTR3B (118627757): 5-hydroxytryptamine receptor 3 [K04819]
* HTR3A (118628507): 5-hydroxytryptamine receptor 3 [K04819]
* SLC6A1 (118633425): solute carrier family 6 (neurotransmitter transporter, GABA) member 1 [K05034]
* SLC6A2 (118638723): solute carrier family 6 (neurotransmitter transporter, noradrenalin) member 2 [K05035]
* SLC6A3 (118641782): sodium-dependent dopamine transporter [K05036]
* 118632421: solute carrier family 6 (neurotransmitter transporter, serotonin) member 4 [K05037]
* SLC6A4 (118634474): solute carrier family 6 (neurotransmitter transporter, serotonin) member 4 [K05037]
* SLC6A9 (118627280): solute carrier family 6 (neurotransmitter transporter, glycine) member 5/9 [K05038]
* SLC6A5 (118628040): solute carrier family 6 (neurotransmitter transporter, glycine) member 5/9 [K05038]
* SLC6A11 (118633451): solute carrier family 6 (neurotransmitter transporter, GABA) member 11 [K05044]
* SLC6A12 (118623648): solute carrier family 6 (neurotransmitter transporter, betaine/GABA) member 12 [K05045]
* SLC6A13 (118623558): solute carrier family 6 (neurotransmitter transporter, GABA) member 13 [K05046]
* GABRA6 (118615498): gamma-aminobutyric acid receptor subunit alpha [K05175]
* GABRA1 (118616184): gamma-aminobutyric acid receptor subunit alpha [K05175]
* GABRA2 (118629960): gamma-aminobutyric acid receptor subunit alpha [K05175]
* GABRA4 (118634254): gamma-aminobutyric acid receptor subunit alpha [K05175]
* GABRA3 (118635698): gamma-aminobutyric acid receptor subunit alpha [K05175]
* GABRA5 (118640886): gamma-aminobutyric acid receptor subunit alpha [K05175]
* GABRB2 (118615471): gamma-aminobutyric acid receptor subunit beta [K05181]
* GABRB1 (118636265): gamma-aminobutyric acid receptor subunit beta [K05181]
* GABRB3 (118640951): gamma-aminobutyric acid receptor subunit beta [K05181]
* GABRD (118643419): gamma-aminobutyric acid receptor subunit delta [K05184]
* GABRE (118635380): gamma-aminobutyric acid receptor subunit epsilon [K05185]
* GABRG2 (118616074): gamma-aminobutyric acid receptor subunit gamma [K05186]
* GABRG1 (118629949): gamma-aminobutyric acid receptor subunit gamma [K05186]
* GABRG3 (118640916): gamma-aminobutyric acid receptor subunit gamma [K05186]
* GABRP (118615984): gamma-aminobutyric acid receptor subunit pi [K05189]
* GABRR3 (118616998): gamma-aminobutyric acid receptor subunit rho [K05190]
* 118621196: gamma-aminobutyric acid receptor subunit rho [K05190]
* GABRR1 (118621733): gamma-aminobutyric acid receptor subunit rho [K05190]
* GABRQ (118636541): gamma-aminobutyric acid receptor subunit theta [K05192]
* GLRA1 (118615561): glycine receptor subunit alpha-1 isoform X1 [K05193]
* GLRA3 (118615767): glycine receptor alpha-3 [K05195]
* GLRB (118615395): glycine receptor subunit beta [K05196]
* GRIA1 (118615286): glutamate receptor 1 isoform X1 [K05197]
* GRIA2 (118615494): glutamate receptor 2 isoform X1 [K05198]
* GRIA3 (118636206): glutamate receptor 3 isoform X1 [K05199]
* GRIA4 (118628465): glutamate receptor 4 isoform X1 [K05200]
* GRIK1 (118617222): glutamate receptor ionotropic, kainate 1 isoform X1 [K05201]
* GRIK2 (118621033): glutamate receptor ionotropic, kainate 2 isoform X1 [K05202]
* GRIK3 (118626482): glutamate receptor ionotropic, kainate 3 [K05203]
* GRIK4 (118639861): glutamate receptor ionotropic, kainate 4 [K05204]
* GRIK5 (118639277): glutamate receptor ionotropic, kainate 5 isoform X1 [K05205]
* GRIN1 (118629438): glutamate receptor ionotropic, NMDA 1 isoform X1 [K05208]
* GRIN2A (118641796): glutamate receptor ionotropic, NMDA 2A isoform X1 [K05209]
* GRIN2B (118623871): glutamate receptor ionotropic, NMDA 2B [K05210]
* GRIN2C (118634176): glutamate receptor ionotropic, NMDA 2C [K05211]
* GRIN2D (118639222): glutamate receptor ionotropic, NMDA 2D [K05212]
* GRIN3A (118629696): glutamate receptor ionotropic, NMDA 3A [K05213]
* GRIN3B (118643921): glutamate receptor ionotropic, NMDA 3B [K05214]
* P2RX1 (118633781): P2X purinoceptor 1 isoform X1 [K05215]
* P2RX2 (118640087): P2X purinoceptor 2 isoform X1 [K05216]
* P2RX3 (118628437): P2X purinoceptor 3 [K05217]
* P2RX4 (118640233): P2X purinoceptor 4 [K05218]
* P2RX5 (118634219): P2X purinoceptor 5 isoform X1 [K05219]
* P2RX6 (118640024): P2X purinoceptor 6 isoform X1 [K05221]
* POMC (118630978): pro-opiomelanocortin [K05228]
* AGRP (118639361): agouti related protein [K05231]
* TAC1 (118620252): tachykinin 1 [K05239]
* TAC3 (118624253): tachykinin 3 [K05240]
* TAC4 (118634580): tachykinin 4 [K05241]
* SLC1A1 (118629264): excitatory amino acid transporter 3 [K05612]
* SLC1A2 (118627630): excitatory amino acid transporter 2 [K05613]
* SLC1A3 (118642642): excitatory amino acid transporter 1 [K05614]
* SLC1A6 (118615598): excitatory amino acid transporter 4 [K05617]
* SLC1A7 (118626084): excitatory amino acid transporter 5 isoform X1 [K05618]
* DRD5 (118619155): D(1B) dopamine receptor [K05840]
* PLCB1 (118618293): 1-phosphatidylinositol 4,5-bisphosphate phosphodiesterase beta-1 [K05858; EC 3.1.4.11]
* PLCB4 (118618784): 1-phosphatidylinositol 4,5-bisphosphate phosphodiesterase beta-4 [K05858; EC 3.1.4.11]
* PLCB3 (118628278): 1-phosphatidylinositol 4,5-bisphosphate phosphodiesterase beta-3 [K05858; EC 3.1.4.11]
* PLCB2 (118632151): 1-phosphatidylinositol 4,5-bisphosphate phosphodiesterase beta-2 [K05858; EC 3.1.4.11]
* GNB3 (118624402): guanine nucleotide-binding protein G(I)/G(S)/G(T) subunit beta-3 [K07825]
* GNG2 (118629739): guanine nucleotide-binding protein G(I)/G(S)/G(O) subunit gamma-2 [K07826]
* ADCY1 (118620164): adenylate cyclase type 1 [K08041; EC 4.6.1.1]
* ADCY2 (118642779): adenylate cyclase type 2 [K08042; EC 4.6.1.1]
* ADCY3 (118630645): adenylate cyclase type 3 [K08043; EC 4.6.1.1]
* ADCY4 (118631458): adenylate cyclase type 4 [K08044; EC 4.6.1.1]
* ADCY5 (118617134): adenylate cyclase type 5 isoform X1 [K08045; EC 4.6.1.1]
* ADCY6 (118623920): adenylate cyclase type 6 isoform X1 [K08046; EC 4.6.1.1]
* ADCY7 (118639510): adenylate cyclase type 7 isoform X1 [K08047; EC 4.6.1.1]
* ADCY8 (118631528): adenylate cyclase type 8 isoform X1 [K08048; EC 4.6.1.1]
* ADCY9 (118642221): adenylate cyclase type 9 [K08049; EC 4.6.1.1]
* SLC18A1 (118615752): chromaffin granule amine transporter isoform X1 [K08155]
* SLC18A2 (118632491): synaptic vesicular amine transporter [K08155]
* P2RY13 (118617897): P2Y purinoceptor 13 [K08388]
* SLC17A8 (118624203): vesicular glutamate transporter 3 isoform X1 [K12302]
* SLC17A6 (118627969): vesicular glutamate transporter 2 [K12302]
* SLC17A7 (118639424): vesicular glutamate transporter 1 [K12302]
* SLC17A9 (118618703): MFS transporter, ACS family, solute carrier family 17 (sodium-dependent inorganic phosphate cotransporter), member 9 [K12303]
* SLC5A7 (118626951): solute carrier family 5 (high affinity choline transporter), member 7 [K14387]
* SLC18A3 (118632496): MFS transporter, DHA1 family, solute carrier family 18 (vesicular acetylcholine transporter), member A3 [K14636]
* SLC32A1 (118618662): solute carrier family 32 (vesicular inhibitory amino acid transporter) [K15015]
* PDYN (118618696): proenkephalin-B [K15840]
* PRKCB (118641370): protein kinase C beta type isoform X1 [K19662; EC 2.7.11.13]
* PRKCG (118638191): protein kinase C gamma type [K19663; EC 2.7.11.13]
* OGFR (118618400): opioid growth factor receptor [K27951]
* OGFRL1 (118621982): opioid growth factor receptor [K27951]

This pathway is Neuroactive ligand signaling - Molossus molossus (Pallas's mastiff bat).
KEGG pathway mmf04082
Class: Environmental Information Processing > Signaling molecules and interaction

Neuroactive ligand signaling is a process where receptors and ligands on the cell membrane initiate intracellular signaling pathways. It plays a crucial role in the development of various brain disorders.
